Cationic antimicrobial peptide (CAMP) resistance - Paenibacillus kyungheensis
KEGG pathway pka01503
Organism: Paenibacillus kyungheensis (Prokaryotes > Bacteria > Bacilli > Paenibacillus)
Derived from the reference map by orthology, which does not show that the pathway is active here.
Only part of this genome's gene assignments is listed here.
Class: Human Diseases > Drug resistance: antimicrobial

## Genes
PQ456_09945: N-acetylmuramoyl-L-alanine amidase [K01448; EC 3.5.1.28]
PQ456_11510: N-acetylmuramoyl-L-alanine amidase family protein [K01448; EC 3.5.1.28]
PQ456_13780: N-acetylmuramoyl-L-alanine amidase family protein [K01448; EC 3.5.1.28]
PQ456_03890: efflux RND transporter periplasmic adaptor subunit [K03585]
PQ456_19600: S1C family serine protease [K04771; EC 3.4.21.107]
PQ456_22750: trypsin-like peptidase domain-containing protein [K04771; EC 3.4.21.107]
mprF (PQ456_10395): bifunctional lysylphosphatidylglycerol flippase/synthetase MprF [K14205; EC 2.3.2.3]
